Reactions with no subsystem in Zygosaccharomyces rouxii (part 17 of 17)
Subsystem of ecModel_batch (Yeast-Species-GEMs, ec_Zygosaccharomyces_rouxii_GEM), a genome-scale metabolic model of Zygosaccharomyces rouxii. It holds 3297 reactions and 568 genes.

reaction | equation | compartment | EC | gene rule | PMID
r_4174_REV: Probable ATP-dependent permease (reversible) | cholesterol [endoplasmic reticulum membrane] => cholesterol [endoplasmic reticulum] | several | - | C5E497_ZYGRC | -
r_4175: Putative aryl-alcohol dehydrogenase AAD3 (EC 1.1.1.-) | NAD + 3-chlorobenzyl alcohol => H+ + NADH + 3-chlorobenzaldehyde | cytoplasm | 1.1.1.- | ZYRO0A00286g or ZYRO0D02816g or ZYRO0F04840g | -
r_4175_REV: Putative aryl-alcohol dehydrogenase AAD3 (EC 1.1.1.-) (reversible) | H+ + NADH + 3-chlorobenzaldehyde => NAD + 3-chlorobenzyl alcohol | cytoplasm | 1.1.1.- | ZYRO0A00286g or ZYRO0D02816g or ZYRO0F04840g | -
r_4176: Putative aryl-alcohol dehydrogenase AAD3 (EC 1.1.1.-) | NAD + 3-hydroxybenzyl alcohol => H+ + NADH + 3-hydroxybenzaldehyde | cytoplasm | 1.1.1.- | ZYRO0A00286g or ZYRO0D02816g or ZYRO0F04840g | -
r_4176_REV: Putative aryl-alcohol dehydrogenase AAD3 (EC 1.1.1.-) (reversible) | H+ + NADH + 3-hydroxybenzaldehyde => NAD + 3-hydroxybenzyl alcohol | cytoplasm | 1.1.1.- | ZYRO0A00286g or ZYRO0D02816g or ZYRO0F04840g | -
r_4177: Putative aryl-alcohol dehydrogenase AAD3 (EC 1.1.1.-) | NAD + 3-methylbenzyl alcohol => H+ + NADH + 3-methylbenzaldehyde | cytoplasm | 1.1.1.- | ZYRO0A00286g or ZYRO0D02816g or ZYRO0F04840g | -
r_4177_REV: Putative aryl-alcohol dehydrogenase AAD3 (EC 1.1.1.-) (reversible) | H+ + NADH + 3-methylbenzaldehyde => NAD + 3-methylbenzyl alcohol | cytoplasm | 1.1.1.- | ZYRO0A00286g or ZYRO0D02816g or ZYRO0F04840g | -
r_4178: Putative aryl-alcohol dehydrogenase AAD3 (EC 1.1.1.-) | NAD + 4-isopropylbenzyl alcohol => H+ + NADH + p-cumic aldehyde | cytoplasm | 1.1.1.- | ZYRO0A00286g or ZYRO0D02816g or ZYRO0F04840g | -
r_4178_REV: Putative aryl-alcohol dehydrogenase AAD3 (EC 1.1.1.-) (reversible) | H+ + NADH + p-cumic aldehyde => NAD + 4-isopropylbenzyl alcohol | cytoplasm | 1.1.1.- | ZYRO0A00286g or ZYRO0D02816g or ZYRO0F04840g | -
r_4179: Putative aryl-alcohol dehydrogenase AAD3 (EC 1.1.1.-) | NAD + 4-methylbenzyl alcohol => H+ + NADH + 4-methylbenzaldehyde | cytoplasm | 1.1.1.- | ZYRO0A00286g or ZYRO0D02816g or ZYRO0F04840g | -
r_4179_REV: Putative aryl-alcohol dehydrogenase AAD3 (EC 1.1.1.-) (reversible) | H+ + NADH + 4-methylbenzaldehyde => NAD + 4-methylbenzyl alcohol | cytoplasm | 1.1.1.- | ZYRO0A00286g or ZYRO0D02816g or ZYRO0F04840g | -
r_4180: Benzyl alcohol:NAD+ oxidoreductase | NAD + benzyl alcohol => H+ + NADH + benzaldehyde | cytoplasm | 1.1.1.- | ZYRO0A00286g or ZYRO0D02816g or ZYRO0F04840g | -
r_4180_REV: Benzyl alcohol:NAD+ oxidoreductase (reversible) | H+ + NADH + benzaldehyde => NAD + benzyl alcohol | cytoplasm | 1.1.1.- | ZYRO0A00286g or ZYRO0D02816g or ZYRO0F04840g | -
r_4189: 4a-hydroxytetrahydrobiopterin hydro-lyase | 4a-Hydroxytetrahydrobiopterin => H2O + Dihydrobiopterin | mitochondrion | 4.2.1.96 | C5E4G8_ZYGRC | -
r_4189_REV: 4a-hydroxytetrahydrobiopterin hydro-lyase (reversible) | H2O + Dihydrobiopterin => 4a-Hydroxytetrahydrobiopterin | mitochondrion | 4.2.1.96 | C5E4G8_ZYGRC | -
r_4191: 2-Deoxy-D-glucose 6-phosphate phosphohydrolase | H2O + 2-deoxy-D-glucose 6-phosphate => phosphate + 2-deoxy-D-glucose | cytoplasm | 3.1.3.68 | C5DTF8_ZYGRC or ZYRO0G16456g | -
r_4191_REV: 2-Deoxy-D-glucose 6-phosphate phosphohydrolase (reversible) | phosphate + 2-deoxy-D-glucose => H2O + 2-deoxy-D-glucose 6-phosphate | cytoplasm | 3.1.3.68 | C5DTF8_ZYGRC or ZYRO0G16456g | -
r_4194: Zinc transporter YKE4 | Zn(2+) [cytoplasm] => Zn(2+) [endoplasmic reticulum] | several | - | C5DWM5_ZYGRC | -
r_4194_REV: Zinc transporter YKE4 (reversible) | Zn(2+) [endoplasmic reticulum] => Zn(2+) [cytoplasm] | several | - | C5DWM5_ZYGRC | -
r_4591_REV: Zn(2+) transport (reversible) | H+ [cytoplasm] + Zn(2+) [cytoplasm] => H+ [extracellular] + Zn(2+) [extracellular] | several | - | ZYRO0F02200g or ZYRO0D17732g | -
r_4591: Zn(2+) transport | H+ [extracellular] + Zn(2+) [extracellular] => H+ [cytoplasm] + Zn(2+) [cytoplasm] | several | - | ZYRO0F02200g or ZYRO0D17732g | -
r_4195: Zinc transporter YKE4 | Zn(2+) [mitochondrion] => Zn(2+) [vacuole] | several | - | ZYRO0F12606g | -
r_4195_REV: Zinc transporter YKE4 (reversible) | Zn(2+) [vacuole] => Zn(2+) [mitochondrion] | several | - | ZYRO0F12606g | -
r_4225: Broad-range acid phosphatase DET1 (EC 3.1.3.-) (Decreased ergosterol transport protein 1) | ATP [cytoplasm] + H2O [cytoplasm] + sterols [extracellular] => ADP [cytoplasm] + H+ [cytoplasm] + phosphate [cytoplasm] + sterols [cytoplasm] | several | 3.1.3.- | ZYRO0B05588g | -
r_4225_REV: Broad-range acid phosphatase DET1 (EC 3.1.3.-) (Decreased ergosterol transport protein 1) (reversible) | ADP [cytoplasm] + H+ [cytoplasm] + phosphate [cytoplasm] + sterols [cytoplasm] => ATP [cytoplasm] + H2O [cytoplasm] + sterols [extracellular] | several | 3.1.3.- | ZYRO0B05588g | -
r_4277: acyl-CoA:sn-glycerol-3-phosphate 1-O-acyltransferase | Acyl-CoA + 1-acyl-sn-glycerol 3-phosphate => coenzyme A + 1,2-diacyl-sn-glycerol 3-phosphate | endoplasmic reticulum | 2.3.1.51 | C5DQZ7_ZYGRC | -
r_4277_REV: acyl-CoA:sn-glycerol-3-phosphate 1-O-acyltransferase (reversible) | coenzyme A + 1,2-diacyl-sn-glycerol 3-phosphate => Acyl-CoA + 1-acyl-sn-glycerol 3-phosphate | endoplasmic reticulum | 2.3.1.51 | C5DQZ7_ZYGRC | -
r_4327: Magnesium transporter MRS2, mitochondrial (RNA-splicing protein MRS2) | Mg(2+) [cytoplasm] => Mg(2+) [mitochondrion] | several | - | C5DV67_ZYGRC | -
r_4327_REV: Magnesium transporter MRS2, mitochondrial (RNA-splicing protein MRS2) (reversible) | Mg(2+) [mitochondrion] => Mg(2+) [cytoplasm] | several | - | C5DV67_ZYGRC | -
r_4592_REV: Mg(2+) transport (reversible) | H+ [cytoplasm] + Mg(2+) [cytoplasm] => H+ [extracellular] + Mg(2+) [extracellular] | several | - | C5DZ15_ZYGRC or Zygosaccharomyces_rouxii@Seq_2389 or ZYRO0G12342g or ZYRO0D17952g or C5DV44_ZYGRC or C5DST4_ZYGRC | -
r_4592: Mg(2+) transport | H+ [extracellular] + Mg(2+) [extracellular] => H+ [cytoplasm] + Mg(2+) [cytoplasm] | several | - | C5DZ15_ZYGRC or Zygosaccharomyces_rouxii@Seq_2389 or ZYRO0G12342g or ZYRO0D17952g or C5DV44_ZYGRC or C5DST4_ZYGRC | -
r_4331: [1,4-(N-Acetyl-beta-D-glucosaminyl)]n glycanohydrolase | chitin + H2O => N-Acetyl-D-glucosamine | cytoplasm | 3.2.1.14 | C5DY46_ZYGRC or C5DWG1_ZYGRC | -
r_4331_REV: [1,4-(N-Acetyl-beta-D-glucosaminyl)]n glycanohydrolase (reversible) | N-Acetyl-D-glucosamine => chitin + H2O | cytoplasm | 3.2.1.14 | C5DY46_ZYGRC or C5DWG1_ZYGRC | -
r_4334: Copper-transporting ATPase (EC 3.6.3.54) (Cu(2+)-ATPase) | ATP [cytoplasm] + H2O [cytoplasm] + Cu2(+) [cytoplasm] => ADP [cytoplasm] + H+ [cytoplasm] + phosphate [cytoplasm] + Cu2(+) [Golgi] | several | 3.6.3.54 | ZYRO0C11374g | -
r_4337: Iron-sulfur clusters transporter ATM1, mitochondrial | ATP [mitochondrion] + H2O [mitochondrion] + porphyrin [mitochondrion] => ADP [mitochondrion] + H+ [mitochondrion] + phosphate [mitochondrion] + porphyrin [cytoplasm] | several | - | C5DVJ0_ZYGRC | -
r_4337_REV: Iron-sulfur clusters transporter ATM1, mitochondrial (reversible) | ADP [mitochondrion] + H+ [mitochondrion] + phosphate [mitochondrion] + porphyrin [cytoplasm] => ATP [mitochondrion] + H2O [mitochondrion] + porphyrin [mitochondrion] | several | - | C5DVJ0_ZYGRC | -
r_4341: glycerol 2-phosphate(2-) transport | glycerol 2-phosphate(2-) [extracellular] => glycerol 2-phosphate(2-) [cytoplasm] | several | - | - | -
r_4342: Glycerol-2-phosphate phosphohydrolase | H2O + glycerol 2-phosphate(2-) => glycerol + phosphate | cytoplasm | 3.1.3.19 | - | -
r_4341_REV: glycerol 2-phosphate(2-) transport (reversible) | glycerol 2-phosphate(2-) [cytoplasm] => glycerol 2-phosphate(2-) [extracellular] | several | - | - | -
r_4343: L-Threonine phosphate transport in via proton symport | H+ [extracellular] + O-phospho-L-threonine [extracellular] => H+ [cytoplasm] + O-phospho-L-threonine [cytoplasm] | several | - | - | -
r_4344: acid phosphatase / phosphotransferase | H2O + O-phospho-L-threonine => L-threonine + phosphate | cytoplasm | 3.1.3.- | - | -
r_4343_REV: L-Threonine phosphate transport in via proton symport (reversible) | H+ [cytoplasm] + O-phospho-L-threonine [cytoplasm] => H+ [extracellular] + O-phospho-L-threonine [extracellular] | several | - | - | -
r_4345: alkaline phosphatase | H2O + guanosine 2'-monophosphate => guanosine + phosphate | cytoplasm | 3.1.3.- | - | -
r_4346: Guanosine transport via proton symport | H+ [extracellular] + guanosine 2'-monophosphate [extracellular] => H+ [cytoplasm] + guanosine 2'-monophosphate [cytoplasm] | several | - | - | -
r_4346_REV: Guanosine transport via proton symport (reversible) | H+ [cytoplasm] + guanosine 2'-monophosphate [cytoplasm] => H+ [extracellular] + guanosine 2'-monophosphate [extracellular] | several | - | - | -
r_4347: Guanosine 3'-phosphate phosphohydrolase | H2O + 3'-GMP => guanosine + phosphate | cytoplasm | 3.1.3.6 | - | -
r_4348: Guanosine transport via proton symport(for 3'-GMP) | H+ [extracellular] + 3'-GMP [extracellular] => H+ [cytoplasm] + 3'-GMP [cytoplasm] | several | - | - | -
r_4348_REV: Guanosine transport via proton symport(for 3'-GMP) (reversible) | H+ [cytoplasm] + 3'-GMP [cytoplasm] => H+ [extracellular] + 3'-GMP [extracellular] | several | - | - | -
r_4349: 2-Phosphoglycolate transport in/out via proton symport | H+ [extracellular] + 2-phosphoglycolate [extracellular] => H+ [cytoplasm] + 2-phosphoglycolate [cytoplasm] | several | - | - | -
r_4349_REV: 2-Phosphoglycolate transport in/out via proton symport (reversible) | H+ [cytoplasm] + 2-phosphoglycolate [cytoplasm] => H+ [extracellular] + 2-phosphoglycolate [extracellular] | several | - | - | -
r_4351: alkaline phosphatase | H2O + cysteamine S-phosphate => phosphate + cysteamine | cytoplasm | 3.1.3.- | - | -
r_4353: Cysteamine:oxygen oxidoreductase | oxygen + cysteamine => H+ + hypotaurine | cytoplasm | 1.13.11.19 | - | -
r_4354: hypotaurine:NAD+ oxidoreductase | H2O + NAD + hypotaurine => H+ + NADH + taurine | cytoplasm | 1.8.1.3 | - | -
r_4480_REV: Cysteamine transport via proton antiport (reversible) | H+ [cytoplasm] + cysteamine [cytoplasm] => H+ [extracellular] + cysteamine [extracellular] | several | - | - | -
r_4480: Cysteamine transport via proton antiport | H+ [extracellular] + cysteamine [extracellular] => H+ [cytoplasm] + cysteamine [cytoplasm] | several | - | - | -
r_4352: cysteamine S-phosphate transport via proton symport | cysteamine S-phosphate [extracellular] => cysteamine S-phosphate [cytoplasm] | several | - | - | -
r_4352_REV: cysteamine S-phosphate transport via proton symport (reversible) | cysteamine S-phosphate [cytoplasm] => cysteamine S-phosphate [extracellular] | several | - | - | -
r_4357: alkaline phosphatase | H2O + uridine 2'-phosphate => phosphate + uridine | cytoplasm | 3.1.3.- | - | -
r_4358: Uridine 2'-phosphate transport in via proton symport | H+ [extracellular] + uridine 2'-phosphate [extracellular] => H+ [cytoplasm] + uridine 2'-phosphate [cytoplasm] | several | - | - | -
r_4358_REV: Uridine 2'-phosphate transport in via proton symport (reversible) | H+ [cytoplasm] + uridine 2'-phosphate [cytoplasm] => H+ [extracellular] + uridine 2'-phosphate [extracellular] | several | - | - | -
r_4359: Uridine 3'-monophosphate phosphohydrolase | H2O + 3'-UMP => phosphate + uridine | cytoplasm | 3.1.3.6 | - | -
r_4360: 3'-UMP transport in via proton symport | H+ [extracellular] + 3'-UMP [extracellular] => H+ [cytoplasm] + 3'-UMP [cytoplasm] | several | - | - | -
r_4360_REV: 3'-UMP transport in via proton symport (reversible) | H+ [cytoplasm] + 3'-UMP [cytoplasm] => H+ [extracellular] + 3'-UMP [extracellular] | several | - | - | -
r_4361: Gly-Met transport via proton symport | H+ [extracellular] + Gly-Met [extracellular] => H+ [cytoplasm] + Gly-Met [cytoplasm] | several | - | C5DS30_ZYGRC or C5DZR9_ZYGRC | -
r_4423: Gly-Met transport via proton symport | H+ [cytoplasm] + Gly-Met [cytoplasm] => H+ [vacuole] + Gly-Met [vacuole] | several | - | - | -
r_4362: dipeptidase | H2O + Gly-Met => L-methionine + L-glycine | vacuole | 3.4.13.18 | - | -
r_4423_REV: Gly-Met transport via proton symport (reversible) | H+ [vacuole] + Gly-Met [vacuole] => H+ [cytoplasm] + Gly-Met [cytoplasm] | several | - | - | -
r_4361_REV: Gly-Met transport via proton symport (reversible) | H+ [cytoplasm] + Gly-Met [cytoplasm] => H+ [extracellular] + Gly-Met [extracellular] | several | - | C5DS30_ZYGRC or C5DZR9_ZYGRC | -
r_4363: R07420 | N-phosphocreatine => phosphate + creatinine | cytoplasm | - | - | -
r_4365_REV: creatinine transport (reversible) | H+ [cytoplasm] + creatinine [cytoplasm] => H+ [extracellular] + creatinine [extracellular] | several | - | - | -
r_4365: creatinine transport | H+ [extracellular] + creatinine [extracellular] => H+ [cytoplasm] + creatinine [cytoplasm] | several | - | - | -
r_4364: N-phosphocreatine transport | H+ [extracellular] + N-phosphocreatine [extracellular] => H+ [cytoplasm] + N-phosphocreatine [cytoplasm] | several | - | - | -
r_4364_REV: N-phosphocreatine transport (reversible) | H+ [cytoplasm] + N-phosphocreatine [cytoplasm] => H+ [extracellular] + N-phosphocreatine [extracellular] | several | - | - | -
r_4368: acid phosphatase / phosphotransferase | H2O + O(4)-phospho-L-tyrosine => L-tyrosine + phosphate | cytoplasm | - | - | -
r_4369: Tripolyphosphate transport in via proton symport | H+ [extracellular] + triphosphate [extracellular] => H+ [cytoplasm] + triphosphate [cytoplasm] | several | - | - | -
r_4369_REV: Tripolyphosphate transport in via proton symport (reversible) | H+ [cytoplasm] + triphosphate [cytoplasm] => H+ [extracellular] + triphosphate [extracellular] | several | - | - | -
arm_r_4403: Triphosphate phosphohydrolase (arm) | H2O + triphosphate => pmet_r_4403 | cytoplasm | - | C5DRJ0_ZYGRC or C5DWC1_ZYGRC | -
r_4370: alkaline phosphatase | H2O + cytidine 2'-phosphate => cytidine + phosphate | cytoplasm | 3.1.3.- | - | -
r_4371: Cytidine- 2'- Monophosphate transport in via proton symport | H+ [extracellular] + cytidine 2'-phosphate [extracellular] => H+ [cytoplasm] + cytidine 2'-phosphate [cytoplasm] | several | - | - | -
r_4371_REV: Cytidine- 2'- Monophosphate transport in via proton symport (reversible) | H+ [cytoplasm] + cytidine 2'-phosphate [cytoplasm] => H+ [extracellular] + cytidine 2'-phosphate [extracellular] | several | - | - | -
r_4372: cyclic phosphodiesterase | H2O + 2',3'-cyclic UMP => H+ + uridine 2'-phosphate | cytoplasm | 3.1.4.37 | - | -
r_4373: 2',3'-Cyclic UMP transport in via proton symport | H+ [extracellular] + 2',3'-cyclic UMP [extracellular] => H+ [cytoplasm] + 2',3'-cyclic UMP [cytoplasm] | several | - | - | -
r_4373_REV: 2',3'-Cyclic UMP transport in via proton symport (reversible) | H+ [cytoplasm] + 2',3'-cyclic UMP [cytoplasm] => H+ [extracellular] + 2',3'-cyclic UMP [extracellular] | several | - | - | -
r_4374: 3-Sulfino-L-alanine 4-carboxy-lyase | H2O + 3-sulfino-L-alanine => L-alanine + sulphite | cytoplasm | 3.13.1.- | - | -
r_4375: 3-Sulfino-L-alanine transport via proton antiport | H+ [extracellular] + 3-sulfino-L-alanine [extracellular] => H+ [cytoplasm] + 3-sulfino-L-alanine [cytoplasm] | several | - | - | -
r_4375_REV: 3-Sulfino-L-alanine transport via proton antiport (reversible) | H+ [cytoplasm] + 3-sulfino-L-alanine [cytoplasm] => H+ [extracellular] + 3-sulfino-L-alanine [extracellular] | several | - | - | -
r_4376: adenosine 3'-phosphate phosphohydrolase | H2O + 3'-AMP => adenosine + phosphate | cytoplasm | 3.1.3.6 | - | -
r_4377: 3AMP transport via diffusion (extracellular to periplasm) | 3'-AMP [extracellular] => 3'-AMP [cytoplasm] | several | - | - | -
r_4377_REV: 3AMP transport via diffusion (extracellular to periplasm) (reversible) | 3'-AMP [cytoplasm] => 3'-AMP [extracellular] | several | - | - | -
r_4378: alpha-glucosidase | H2O + 6-O-alpha-D-glucopyranosyl-D-fructofuranose => D-fructose + D-glucose | cytoplasm | 3.2.1.20 | - | -
r_4379: Palatinose transport in via proton symport | H+ [extracellular] + 6-O-alpha-D-glucopyranosyl-D-fructofuranose [extracellular] => H+ [cytoplasm] + 6-O-alpha-D-glucopyranosyl-D-fructofuranose [cytoplasm] | several | - | - | -
r_4379_REV: Palatinose transport in via proton symport (reversible) | H+ [cytoplasm] + 6-O-alpha-D-glucopyranosyl-D-fructofuranose [cytoplasm] => H+ [extracellular] + 6-O-alpha-D-glucopyranosyl-D-fructofuranose [extracellular] | several | - | - | -
r_4385: 5-Dehydro-D-gluconate transport via proton symport | H+ [extracellular] + 5-dehydro-D-gluconate [extracellular] => H+ [cytoplasm] + 5-dehydro-D-gluconate [cytoplasm] | several | - | - | -
r_4385_REV: 5-Dehydro-D-gluconate transport via proton symport (reversible) | H+ [cytoplasm] + 5-dehydro-D-gluconate [cytoplasm] => H+ [extracellular] + 5-dehydro-D-gluconate [extracellular] | several | - | - | -
r_4386: dipeptidase | H2O + Ala-Asp => L-aspartate + L-alanine | vacuole | 3.4.13.18 | - | -
r_4387: ala-L-asp-L transport via proton symport | H+ [extracellular] + Ala-Asp [extracellular] => H+ [cytoplasm] + Ala-Asp [cytoplasm] | several | - | C5DS30_ZYGRC or C5DZR9_ZYGRC | -
r_4431: ala-L-asp-L transport via proton symport | H+ [cytoplasm] + Ala-Asp [cytoplasm] => H+ [vacuole] + Ala-Asp [vacuole] | several | - | - | -
r_4431_REV: ala-L-asp-L transport via proton symport (reversible) | H+ [vacuole] + Ala-Asp [vacuole] => H+ [cytoplasm] + Ala-Asp [cytoplasm] | several | - | - | -
r_4387_REV: ala-L-asp-L transport via proton symport (reversible) | H+ [cytoplasm] + Ala-Asp [cytoplasm] => H+ [extracellular] + Ala-Asp [extracellular] | several | - | C5DS30_ZYGRC or C5DZR9_ZYGRC | -
r_4388: cyclic phosphodiesterase | H2O + 2',3'-cyclic CMP => H+ + cytidine 2'-phosphate | cytoplasm | 3.1.4.37 | - | -
r_4389: 2',3'-Cyclic CMP transport in via proton symport | H+ [extracellular] + 2',3'-cyclic CMP [extracellular] => H+ [cytoplasm] + 2',3'-cyclic CMP [cytoplasm] | several | - | - | -
r_4389_REV: 2',3'-Cyclic CMP transport in via proton symport (reversible) | H+ [cytoplasm] + 2',3'-cyclic CMP [cytoplasm] => H+ [extracellular] + 2',3'-cyclic CMP [extracellular] | several | - | - | -
r_4393: ATP:D-tagatose 6-phosphotransferase | ATP + D-tagatose => ADP + H+ + D-tagatofuranose 6-phosphate | cytoplasm | 2.7.1.101 | - | -
r_4395: D-tagatose uptake via diffusion | D-tagatose [extracellular] => D-tagatose [cytoplasm] | several | - | ZYRO0G00286g or ZYRO0A06688g or ZYRO0D13310g | -
r_4395_REV: D-tagatose uptake via diffusion (reversible) | D-tagatose [cytoplasm] => D-tagatose [extracellular] | several | - | ZYRO0G00286g or ZYRO0A06688g or ZYRO0D13310g | -
r_4398: Ala-Gln transport via proton symport | H+ [extracellular] + Ala-Gln [extracellular] => H+ [cytoplasm] + Ala-Gln [cytoplasm] | several | - | C5DS30_ZYGRC or C5DZR9_ZYGRC | -
r_4426: Ala-Gln transport via proton symport | H+ [cytoplasm] + Ala-Gln [cytoplasm] => H+ [vacuole] + Ala-Gln [vacuole] | several | - | - | -
r_4414: cytosol nonspecific dipeptidase | H2O + Ala-Gln => L-glutamine + L-alanine | vacuole | 3.4.13.18 | - | -
r_4426_REV: Ala-Gln transport via proton symport (reversible) | H+ [vacuole] + Ala-Gln [vacuole] => H+ [cytoplasm] + Ala-Gln [cytoplasm] | several | - | - | -
r_4398_REV: Ala-Gln transport via proton symport (reversible) | H+ [cytoplasm] + Ala-Gln [cytoplasm] => H+ [extracellular] + Ala-Gln [extracellular] | several | - | C5DS30_ZYGRC or C5DZR9_ZYGRC | -
r_4399: L-alanyl-L-glutamate transport in via proton symport | H+ [cytoplasm] + Ala-Glu [cytoplasm] => H+ [vacuole] + Ala-Glu [vacuole] | several | - | - | -
r_4409: L-alanyl-gamma-L-glutamate peptidase | H2O + Ala-Glu => L-glutamate + L-alanine | vacuole | 3.4.13.18 | - | -
r_4399_REV: L-alanyl-L-glutamate transport in via proton symport (reversible) | H+ [vacuole] + Ala-Glu [vacuole] => H+ [cytoplasm] + Ala-Glu [cytoplasm] | several | - | - | -
r_4408_REV: L-alanyl-L-glutamate transport in via proton symport (reversible) | H+ [cytoplasm] + Ala-Glu [cytoplasm] => H+ [extracellular] + Ala-Glu [extracellular] | several | - | C5DS30_ZYGRC or C5DZR9_ZYGRC | -
r_4408: L-alanyl-L-glutamate transport in via proton symport | H+ [extracellular] + Ala-Glu [extracellular] => H+ [cytoplasm] + Ala-Glu [cytoplasm] | several | - | C5DS30_ZYGRC or C5DZR9_ZYGRC | -
r_4401: Ala-Thr transport via proton symport | H+ [cytoplasm] + Ala-Thr [cytoplasm] => H+ [vacuole] + Ala-Thr [vacuole] | several | - | - | -
r_4416: Cytosol non-specific dipeptidase | H2O + Ala-Thr => L-alanine + L-threonine | vacuole | 3.4.13.18 | - | -
r_4401_REV: Ala-Thr transport via proton symport (reversible) | H+ [vacuole] + Ala-Thr [vacuole] => H+ [cytoplasm] + Ala-Thr [cytoplasm] | several | - | - | -
r_4402_REV: Ala-Thr transport via proton symport (extracellular to cytosol) (reversible) | H+ [cytoplasm] + Ala-Thr [cytoplasm] => H+ [extracellular] + Ala-Thr [extracellular] | several | - | C5DS30_ZYGRC or C5DZR9_ZYGRC | -
r_4402: Ala-Thr transport via proton symport (extracellular to cytosol) | H+ [extracellular] + Ala-Thr [extracellular] => H+ [cytoplasm] + Ala-Thr [cytoplasm] | several | - | C5DS30_ZYGRC or C5DZR9_ZYGRC | -
r_4404: Gly-Asn transport via proton symport (extracellular to cytosol) | H+ [extracellular] + Gly-Asn [extracellular] => H+ [cytoplasm] + Gly-Asn [cytoplasm] | several | - | C5DS30_ZYGRC or C5DZR9_ZYGRC | -
r_4479: Gly-Asn transport via proton symport | H+ [cytoplasm] + Gly-Asn [cytoplasm] => H+ [vacuole] + Gly-Asn [vacuole] | several | - | - | -
r_4417: Cytosol non-specific dipeptidase | H2O + Gly-Asn => L-asparagine + L-glycine | vacuole | 3.4.13.18 | - | -
r_4479_REV: Gly-Asn transport via proton symport (reversible) | H+ [vacuole] + Gly-Asn [vacuole] => H+ [cytoplasm] + Gly-Asn [cytoplasm] | several | - | - | -
r_4404_REV: Gly-Asn transport via proton symport (extracellular to cytosol) (reversible) | H+ [cytoplasm] + Gly-Asn [cytoplasm] => H+ [extracellular] + Gly-Asn [extracellular] | several | - | C5DS30_ZYGRC or C5DZR9_ZYGRC | -
r_4405: glycerol 1-phosphate transport | glycerol 1-phosphate [extracellular] => glycerol 1-phosphate [cytoplasm] | several | - | - | -
r_4435: glycerol-1-phosphate phosphohydrolase | H2O + glycerol 1-phosphate => glycerol + phosphate | cytoplasm | - | C5DTF8_ZYGRC or ZYRO0G16456g | -
r_4405_REV: glycerol 1-phosphate transport (reversible) | glycerol 1-phosphate [cytoplasm] => glycerol 1-phosphate [extracellular] | several | - | - | -
r_4411: L-cysteate bisulfite-lyase (deaminating) | H2O + L-cysteate => ammonium + pyruvate + sulphite | cytoplasm | 4.4.1.25 | - | -
r_4412: cyclic phosphodiesterase | H2O + 2',3'-cyclic GMP => H+ + guanosine 2'-monophosphate | cytoplasm | 3.1.4.37 | - | -
r_4413: deoxynucleotide 3'-phosphatase | H2O + thymidine 3'-monophosphate => phosphate + thymidine | cytoplasm | 3.1.3.34 | - | -
r_4415: Cytosol non-specific dipeptidase | H2O + Ala-His => L-histidine + L-alanine | vacuole | 3.4.13.18 | - | -
r_4418: Cytosol non-specific dipeptidase | H2O + Gly-Gln => L-glutamine + L-glycine | vacuole | 3.4.13.18 | - | -
r_4419: L-Cysteate transport via proton symport | H+ [extracellular] + L-cysteate [extracellular] => H+ [cytoplasm] + L-cysteate [cytoplasm] | several | - | - | -
r_4419_REV: L-Cysteate transport via proton symport (reversible) | H+ [cytoplasm] + L-cysteate [cytoplasm] => H+ [extracellular] + L-cysteate [extracellular] | several | - | - | -
r_4421: 2-Hydroxyethanesulfonate transport via proton symport | H+ [extracellular] + 2-hydroxyethane-1-sulfonate [extracellular] => H+ [cytoplasm] + 2-hydroxyethane-1-sulfonate [cytoplasm] | several | - | - | -
r_4421_REV: 2-Hydroxyethanesulfonate transport via proton symport (reversible) | H+ [cytoplasm] + 2-hydroxyethane-1-sulfonate [cytoplasm] => H+ [extracellular] + 2-hydroxyethane-1-sulfonate [extracellular] | several | - | - | -
r_4424: Gly-Gln transport via proton symport | H+ [extracellular] + Gly-Gln [extracellular] => H+ [cytoplasm] + Gly-Gln [cytoplasm] | several | - | C5DS30_ZYGRC or C5DZR9_ZYGRC | -
r_4425: Gly-Gln transport via proton symport | H+ [cytoplasm] + Gly-Gln [cytoplasm] => H+ [vacuole] + Gly-Gln [vacuole] | several | - | - | -
r_4425_REV: Gly-Gln transport via proton symport (reversible) | H+ [vacuole] + Gly-Gln [vacuole] => H+ [cytoplasm] + Gly-Gln [cytoplasm] | several | - | - | -
r_4424_REV: Gly-Gln transport via proton symport (reversible) | H+ [cytoplasm] + Gly-Gln [cytoplasm] => H+ [extracellular] + Gly-Gln [extracellular] | several | - | C5DS30_ZYGRC or C5DZR9_ZYGRC | -
r_4428: Phosphotyrosine transport via proton symport | H+ [extracellular] + O(4)-phospho-L-tyrosine [extracellular] => H+ [cytoplasm] + O(4)-phospho-L-tyrosine [cytoplasm] | several | - | - | -
r_4428_REV: Phosphotyrosine transport via proton symport (reversible) | H+ [cytoplasm] + O(4)-phospho-L-tyrosine [cytoplasm] => H+ [extracellular] + O(4)-phospho-L-tyrosine [extracellular] | several | - | - | -
r_4429: Ala-His transport via proton symport | H+ [extracellular] + Ala-His [extracellular] => H+ [cytoplasm] + Ala-His [cytoplasm] | several | - | C5DS30_ZYGRC or C5DZR9_ZYGRC | -
r_4430: Ala-His transport via proton symport | H+ [cytoplasm] + Ala-His [cytoplasm] => H+ [vacuole] + Ala-His [vacuole] | several | - | - | -
r_4430_REV: Ala-His transport via proton symport (reversible) | H+ [vacuole] + Ala-His [vacuole] => H+ [cytoplasm] + Ala-His [cytoplasm] | several | - | - | -
r_4429_REV: Ala-His transport via proton symport (reversible) | H+ [cytoplasm] + Ala-His [cytoplasm] => H+ [extracellular] + Ala-His [extracellular] | several | - | C5DS30_ZYGRC or C5DZR9_ZYGRC | -
r_4433: thymidine 3-monophosphate transport | thymidine 3'-monophosphate [extracellular] => thymidine 3'-monophosphate [cytoplasm] | several | - | - | -
r_4433_REV: thymidine 3-monophosphate transport (reversible) | thymidine 3'-monophosphate [cytoplasm] => thymidine 3'-monophosphate [extracellular] | several | - | - | -
r_4434: thymidine 5-monophosphate transport | thymidine 5'-monophosphate [extracellular] => thymidine 5'-monophosphate [cytoplasm] | several | - | - | -
r_4436: nucleotide-specific phosphatase (thymidine 5'-monophosphate) | H2O + thymidine 5'-monophosphate => phosphate + thymidine | cytoplasm | - | - | -
r_4434_REV: thymidine 5-monophosphate transport (reversible) | thymidine 5'-monophosphate [cytoplasm] => thymidine 5'-monophosphate [extracellular] | several | - | - | -
r_4437: Gly-Glu transport via proton symport (extracellular to cytosol) | H+ [extracellular] + Gly-Glu [extracellular] => H+ [cytoplasm] + Gly-Glu [cytoplasm] | several | - | C5DS30_ZYGRC or C5DZR9_ZYGRC | -
r_4438: Gly-Glu transport via proton symport (cytosol to vacuole) | H+ [cytoplasm] + Gly-Glu [cytoplasm] => H+ [vacuole] + Gly-Glu [vacuole] | several | - | - | -
r_4439: cytosol nonspecific dipeptidase | H2O + Gly-Glu => L-glutamate + L-glycine | vacuole | 3.4.13.18 | - | -
r_4438_REV: Gly-Glu transport via proton symport (cytosol to vacuole) (reversible) | H+ [vacuole] + Gly-Glu [vacuole] => H+ [cytoplasm] + Gly-Glu [cytoplasm] | several | - | - | -
r_4437_REV: Gly-Glu transport via proton symport (extracellular to cytosol) (reversible) | H+ [cytoplasm] + Gly-Glu [cytoplasm] => H+ [extracellular] + Gly-Glu [extracellular] | several | - | C5DS30_ZYGRC or C5DZR9_ZYGRC | -
r_4443: 23cGMP transport via diffusion (extracellular to periplasm) | 2',3'-cyclic GMP [extracellular] => 2',3'-cyclic GMP [cytoplasm] | several | - | - | -
r_4443_REV: 23cGMP transport via diffusion (extracellular to periplasm) (reversible) | 2',3'-cyclic GMP [cytoplasm] => 2',3'-cyclic GMP [extracellular] | several | - | - | -
r_4444: D-Glycerate 2-phosphate transport in/out via proton symport | H+ [extracellular] + 2-phospho-D-glyceric acid [extracellular] => 2-phospho-D-glyceric acid [cytoplasm] + H+ [cytoplasm] | several | - | - | -
r_4444_REV: D-Glycerate 2-phosphate transport in/out via proton symport (reversible) | 2-phospho-D-glyceric acid [cytoplasm] + H+ [cytoplasm] => H+ [extracellular] + 2-phospho-D-glyceric acid [extracellular] | several | - | - | -
r_4445: 3-Phospho-D-glycerate transport in/out via proton symport | H+ [extracellular] + 3-phosphonato-D-glycerate(3-) [extracellular] => 3-phosphonato-D-glycerate(3-) [cytoplasm] + H+ [cytoplasm] | several | - | - | -
r_4445_REV: 3-Phospho-D-glycerate transport in/out via proton symport (reversible) | 3-phosphonato-D-glycerate(3-) [cytoplasm] + H+ [cytoplasm] => H+ [extracellular] + 3-phosphonato-D-glycerate(3-) [extracellular] | several | - | - | -
r_4446: D-glucose 1-phosphate transport via diffusion | D-glucose 1-phosphate [extracellular] => D-glucose 1-phosphate [cytoplasm] | several | - | - | -
r_4446_REV: D-glucose 1-phosphate transport via diffusion (reversible) | D-glucose 1-phosphate [cytoplasm] => D-glucose 1-phosphate [extracellular] | several | - | - | -
r_4447: carbamoyl phosphate nuclear transport via diffusion | carbamoyl phosphate [extracellular] => carbamoyl phosphate [cytoplasm] | several | - | - | -
r_4447_REV: carbamoyl phosphate nuclear transport via diffusion (reversible) | carbamoyl phosphate [cytoplasm] => carbamoyl phosphate [extracellular] | several | - | - | -
r_4450: O-Phospho-L-serine transport in via proton symport | H+ [extracellular] + 3-phospho-serine [extracellular] => 3-phospho-serine [cytoplasm] + H+ [cytoplasm] | several | - | - | -
r_4450_REV: O-Phospho-L-serine transport in via proton symport (reversible) | 3-phospho-serine [cytoplasm] + H+ [cytoplasm] => H+ [extracellular] + 3-phospho-serine [extracellular] | several | - | - | -
r_4459: MAN1P transport in/out via proton symport | H+ [extracellular] + D-mannose 1-phosphate [extracellular] => D-mannose 1-phosphate [cytoplasm] + H+ [cytoplasm] | several | - | - | -
r_4459_REV: MAN1P transport in/out via proton symport (reversible) | D-mannose 1-phosphate [cytoplasm] + H+ [cytoplasm] => H+ [extracellular] + D-mannose 1-phosphate [extracellular] | several | - | - | -
r_4461: Choline phosphate intracellular transport | choline phosphate [extracellular] => choline phosphate [cytoplasm] | several | - | - | -
r_4461_REV: Choline phosphate intracellular transport (reversible) | choline phosphate [cytoplasm] => choline phosphate [extracellular] | several | - | - | -
r_4464: 23cAMP transport via diffusion (extracellular to periplasm) | 2',3'-cyclic AMP [extracellular] => 2',3'-cyclic AMP [cytoplasm] | several | - | - | -
r_4464_REV: 23cAMP transport via diffusion (extracellular to periplasm) (reversible) | 2',3'-cyclic AMP [cytoplasm] => 2',3'-cyclic AMP [extracellular] | several | - | - | -
r_4465: Adenosine- 2'-Monophosphate transport in via proton symport | H+ [extracellular] + adenosine 2'-phosphate [extracellular] => adenosine 2'-phosphate [cytoplasm] + H+ [cytoplasm] | several | - | - | -
r_4495: alkaline phosphatase | adenosine 2'-phosphate + H2O => adenosine + phosphate | cytoplasm | 3.1.3.- | - | -
r_4465_REV: Adenosine- 2'-Monophosphate transport in via proton symport (reversible) | adenosine 2'-phosphate [cytoplasm] + H+ [cytoplasm] => H+ [extracellular] + adenosine 2'-phosphate [extracellular] | several | - | - | -
r_4467: D-glucosamine transport via diffusion (extracellular to periplasm) | D-Glucosamine [extracellular] => D-Glucosamine [cytoplasm] | several | - | - | -
r_4467_REV: D-glucosamine transport via diffusion (extracellular to periplasm) (reversible) | D-Glucosamine [cytoplasm] => D-Glucosamine [extracellular] | several | - | - | -
r_4468: 2-deoxy-D-ribose transport | 2-deoxy-D-ribose [extracellular] => 2-deoxy-D-ribose [cytoplasm] | several | - | ZYRO0G00286g or ZYRO0A06688g or ZYRO0D13310g | -
r_4468_REV: 2-deoxy-D-ribose transport (reversible) | 2-deoxy-D-ribose [cytoplasm] => 2-deoxy-D-ribose [extracellular] | several | - | ZYRO0G00286g or ZYRO0A06688g or ZYRO0D13310g | -
r_4469: L-Citrulline transport in via proton symport | H+ [extracellular] + L-citrulline [extracellular] => H+ [cytoplasm] + L-citrulline [cytoplasm] | several | - | C5DZ15_ZYGRC or Zygosaccharomyces_rouxii@Seq_2389 or ZYRO0G12342g or ZYRO0D17952g or C5DV44_ZYGRC | -
r_4469_REV: L-Citrulline transport in via proton symport (reversible) | H+ [cytoplasm] + L-citrulline [cytoplasm] => H+ [extracellular] + L-citrulline [extracellular] | several | - | C5DZ15_ZYGRC or Zygosaccharomyces_rouxii@Seq_2389 or ZYRO0G12342g or ZYRO0D17952g or C5DV44_ZYGRC | -
r_4470: Dihydroxyacetone transport via facilitated diffusion | glycerone [extracellular] => glycerone [cytoplasm] | several | - | - | -
r_4470_REV: Dihydroxyacetone transport via facilitated diffusion (reversible) | glycerone [cytoplasm] => glycerone [extracellular] | several | - | - | -
r_4477: Lipoamide transport via proton symport | H+ [extracellular] + lipoamide [extracellular] => H+ [cytoplasm] + lipoamide [cytoplasm] | several | - | - | -
r_4477_REV: Lipoamide transport via proton symport (reversible) | H+ [cytoplasm] + lipoamide [cytoplasm] => H+ [extracellular] + lipoamide [extracellular] | several | - | - | -
r_4493: Acetoacetate transport via diffusion | acetoacetate [extracellular] => acetoacetate [cytoplasm] | several | - | ZYRO0A01474g | -
r_4493_REV: Acetoacetate transport via diffusion (reversible) | acetoacetate [cytoplasm] => acetoacetate [extracellular] | several | - | ZYRO0A01474g | -
r_4583: palmitoyl-CoA hydrolase | H2O + trans-2,cis-9-octadecadienoyl-CoA => coenzyme A + H+ + (9Z,12Z)-octadecadienoate | cytoplasm | 3.1.2.-, 3.1.2.2 | - | -
r_4584: long-chain-fatty-acid---CoA ligase | ATP + coenzyme A + (9Z,12Z)-octadecadienoate => AMP + diphosphate + trans-2,cis-9-octadecadienoyl-CoA | cytoplasm | 6.2.1.3 | - | -
r_4587: Ca(2+) transport | H+ [extracellular] + Ca(2+) [extracellular] => H+ [cytoplasm] + Ca(2+) [cytoplasm] | several | - | C5DSS2_ZYGRC | -
r_4587_REV: Ca(2+) transport (reversible) | H+ [cytoplasm] + Ca(2+) [cytoplasm] => H+ [extracellular] + Ca(2+) [extracellular] | several | - | C5DSS2_ZYGRC | -
r_4589: Cu2(+) transport | H+ [extracellular] + Cu2(+) [extracellular] => H+ [cytoplasm] + Cu2(+) [cytoplasm] | several | - | C5DSS2_ZYGRC | -
r_4589_REV: Cu2(+) transport (reversible) | H+ [cytoplasm] + Cu2(+) [cytoplasm] => H+ [extracellular] + Cu2(+) [extracellular] | several | - | C5DSS2_ZYGRC | -
r_4601: 3-(4-hydroxyphenyl)pyruvate transport | 3-(4-hydroxyphenyl)pyruvate [cytoplasm] + H+ [cytoplasm] => 3-(4-hydroxyphenyl)pyruvate [peroxisome] + H+ [peroxisome] | several | - | - | -
r_4601_REV: 3-(4-hydroxyphenyl)pyruvate transport (reversible) | 3-(4-hydroxyphenyl)pyruvate [peroxisome] + H+ [peroxisome] => 3-(4-hydroxyphenyl)pyruvate [cytoplasm] + H+ [cytoplasm] | several | - | - | -
r_4628: UDP-N-acetyl-alpha-D-glucosamine transport | UDP-N-acetyl-alpha-D-glucosamine [cytoplasm] => UDP-N-acetyl-alpha-D-glucosamine [Golgi] | several | - | - | -
r_4628_REV: UDP-N-acetyl-alpha-D-glucosamine transport (reversible) | UDP-N-acetyl-alpha-D-glucosamine [Golgi] => UDP-N-acetyl-alpha-D-glucosamine [cytoplasm] | several | - | - | -
r_5057: DH:phylloquinone oxidoreductase | H+ + NADH + phylloquinone => NAD + phylloquinol | cytoplasm | 1.14.14.1 | ZYRO0C18458g or ZYRO0A03124g | -
r_5057_REV: DH:phylloquinone oxidoreductase (reversible) | NAD + phylloquinol => H+ + NADH + phylloquinone | cytoplasm | 1.14.14.1 | ZYRO0C18458g or ZYRO0A03124g | -
r_5198: MNXR121148 | H+ + NADH + D-erythrulose => NAD + erythritol | cytoplasm | - | ZYRO0A11902g | -
r_5201: TRANS-RXNAVI-26524.ce.brachyexp.ERYTHRITOL_ERYTHRITOL | H+ [cytoplasm] + erythritol [cytoplasm] => H+ [extracellular] + erythritol [extracellular] | several | - | - | -
r_5201_REV: TRANS-RXNAVI-26524.ce.brachyexp.ERYTHRITOL_ERYTHRITOL (reversible) | H+ [extracellular] + erythritol [extracellular] => H+ [cytoplasm] + erythritol [cytoplasm] | several | - | - | -
r_5198_REV: MNXR121148 (reversible) | NAD + erythritol => H+ + NADH + D-erythrulose | cytoplasm | - | ZYRO0A11902g | -
r_5199: ATP:D-erythrulose 4-phosphotransferase | ATP + D-erythrulose => ADP + H+ + D-erythrulose 4-phosphate | cytoplasm | 2.7.1.210 | C5DS74_ZYGRC | -
r_5206: TRANS-RXNAVI-26524.ce.brachyexp.MANNITOL_MANNITOL | H+ [cytoplasm] + Mannitol [cytoplasm] => H+ [extracellular] + Mannitol [extracellular] | several | - | - | -
r_5206_REV: TRANS-RXNAVI-26524.ce.brachyexp.MANNITOL_MANNITOL (reversible) | H+ [extracellular] + Mannitol [extracellular] => H+ [cytoplasm] + Mannitol [cytoplasm] | several | - | - | -
r_5221: Propane-1,2-diol transport via proton symport | H+ [cytoplasm] + propane-1,2-diol [cytoplasm] => H+ [extracellular] + propane-1,2-diol [extracellular] | several | - | - | -
r_5221_REV: Propane-1,2-diol transport via proton symport (reversible) | H+ [extracellular] + propane-1,2-diol [extracellular] => H+ [cytoplasm] + propane-1,2-diol [cytoplasm] | several | - | - | -
r_5222: MNXR96760 | beta-cellobiose [cytoplasm] => beta-cellobiose [extracellular] | several | - | - | -
r_5222_REV: MNXR96760 (reversible) | beta-cellobiose [extracellular] => beta-cellobiose [cytoplasm] | several | - | - | -
r_5224: TRANS-RXN-24.cp | H+ [cytoplasm] + lactose [cytoplasm] => H+ [extracellular] + lactose [extracellular] | several | - | - | -
r_5224_REV: TRANS-RXN-24.cp (reversible) | H+ [extracellular] + lactose [extracellular] => H+ [cytoplasm] + lactose [cytoplasm] | several | - | - | -
r_5225: D-gluconate:NADP+ 2-oxidoreductase | H+ + NADPH + 2-dehydro-D-gluconate => NADP(+) + D-gluconate | cytoplasm | 1.1.1.215 | - | -
r_5226: 2-ketogluconate transporter | H+ [cytoplasm] + 2-dehydro-D-gluconate [cytoplasm] => H+ [extracellular] + 2-dehydro-D-gluconate [extracellular] | several | - | - | -
r_5226_REV: 2-ketogluconate transporter (reversible) | H+ [extracellular] + 2-dehydro-D-gluconate [extracellular] => H+ [cytoplasm] + 2-dehydro-D-gluconate [cytoplasm] | several | - | - | -
r_4983: MNXR117337 | NAD + galactitol => H+ + NADH + L-xylo-3-hexulose | cytoplasm | 1.1.1.12 | C5DX64_ZYGRC | -
r_4983_REV: MNXR117337 (reversible) | H+ + NADH + L-xylo-3-hexulose => NAD + galactitol | cytoplasm | 1.1.1.12 | C5DX64_ZYGRC | -